Thiamine diphosphate biosynthesis in Halopseudomonas yangmingensis

Class: Cofactor biosynthesis. Proteins placed by automatic annotation (unreviewed entries).

Sub-pathway: thiamine phosphate from 4-amino-2-methyl-5-diphosphomethylpyrimidine and 4-methyl-5-(2-phosphoethyl)-thiazole
Step 1 of 1: thiamine phosphate synthase (EC 2.5.1.3). Genes: thiE (SAMN05216217_11349, A0A1I4T7J5)
  2-(2-carboxy-4-methylthiazol-5-yl)ethyl phosphate + 4-amino-2-methyl-5-(diphosphooxymethyl)pyrimidine + 2 H(+) = thiamine phosphate + CO2 + diphosphate [RHEA:47848]
  4-methyl-5-(2-phosphooxyethyl)-thiazole + 4-amino-2-methyl-5-(diphosphooxymethyl)pyrimidine + H(+) = thiamine phosphate + diphosphate [RHEA:22328]
  2-[(2R,5Z)-2-carboxy-4-methylthiazol-5(2H)-ylidene]ethyl phosphate + 4-amino-2-methyl-5-(diphosphooxymethyl)pyrimidine + 2 H(+) = thiamine phosphate + CO2 + diphosphate [RHEA:47844]

Sub-pathway: thiamine diphosphate from thiamine phosphate
Step 1 of 1: thiamine-phosphate kinase (EC 2.7.4.16). Genes: thiL (SAMN05216217_11077, A0A1I4SK17)
  thiamine phosphate + ATP = thiamine diphosphate + ADP [RHEA:15913]

Not placed at a step:
Member: tRNA uracil 4-sulfurtransferase (EC 2.8.1.4). Genes: thiI (SAMN05216217_10850, A0A1I4RXU3)
  [ThiI sulfur-carrier protein]-S-sulfanyl-L-cysteine + a uridine in tRNA + 2 reduced [2Fe-2S]-[ferredoxin] + ATP + H(+) = [ThiI sulfur-carrier protein]-L-cysteine + a 4-thiouridine in tRNA + 2 oxidized [2Fe-2S]-[ferredoxin] + AMP + diphosphate [RHEA:24176]
  [ThiS sulfur-carrier protein]-C-terminal Gly-Gly-AMP + S-sulfanyl-L-cysteinyl-[cysteine desulfurase] + AH2 = [ThiS sulfur-carrier protein]-C-terminal-Gly-aminoethanethioate + L-cysteinyl-[cysteine desulfurase] + A + AMP + 2 H(+) [RHEA:43340]
Member: phosphomethylpyrimidine synthase (EC 4.1.99.17). Genes: thiC (SAMN05216217_10214, A0A1I4NZI1)
  5-amino-1-(5-phospho-beta-D-ribosyl)imidazole + S-adenosyl-L-methionine = 4-amino-2-methyl-5-(phosphooxymethyl)pyrimidine + CO + 5'-deoxyadenosine + formate + L-methionine + 3 H(+) [RHEA:24840]
Member: thiazole synthase (EC 2.8.1.10). Genes: thiG (SAMN05216217_11720, A0A1I4U1U9)
  [ThiS sulfur-carrier protein]-C-terminal-Gly-aminoethanethioate + 2-iminoacetate + 1-deoxy-D-xylulose 5-phosphate = [ThiS sulfur-carrier protein]-C-terminal Gly-Gly + 2-[(2R,5Z)-2-carboxy-4-methylthiazol-5(2H)-ylidene]ethyl phosphate + 2 H2O + H(+) [RHEA:26297]
Other members. Genes: SAMN05216217_103123 (A0A1I4PVK4), SAMN05216217_11348 (A0A1I4T7Q9)
